Organism: Pseudoxanthomonas composti. Proteins placed by automatic annotation (unreviewed entries).

Sub-pathway: UDP-alpha-D-glucuronate from UDP-alpha-D-glucose
Step 1 of 1: UDP-glucose 6-dehydrogenase (EC 1.1.1.22). Genes: EPA99_14865 (A0A4Q1JUV6)
  UDP-alpha-D-glucose + 2 NAD(+) + H2O = UDP-alpha-D-glucuronate + 2 NADH + 3 H(+) [RHEA:23596]

Pathway: UDP-alpha-D-glucuronate biosynthesis (nucleotide-sugar biosynthesis) in Pseudoxanthomonas composti.
